Aromatic amino acid biosynthesis in Hydrocarboniclastica marina soil36-7

Genome GCF_004851605.1 (Gammaproteobacteria); 17 of 23 orthologous groups present.

- AroG1, 3-deoxy-D-arabino-heptulosonate 7-phosphate (DAHP) synthase (COG0722; EC 2.5.1.54): soil367_RS09705 (WP_136548916.1, 358 aa), soil367_RS15540 (WP_136549959.1, 378 aa)
- AroB, 3-dehydroquinate synthetase (COG0337; EC 4.2.3.4): soil367_RS03480 (WP_136546939.1, 365 aa)
- AroQ, 3-dehydroquinate dehydratase (COG0757; EC 4.2.1.10): soil367_RS15445 (WP_246065632.1, 147 aa)
- AroE, Shikimate 5-dehydrogenase (COG0169; EC 1.1.1.25): soil367_RS00145 (WP_136545765.1, 271 aa)
- AroK, Shikimate kinase (COG0703; EC 2.7.1.71): soil367_RS03475 (WP_136546937.1, 180 aa)
- AroA, 5-enolpyruvylshikimate-3-phosphate synthase (COG0128; EC 2.5.1.19): soil367_RS07220 (WP_136548319.1, 744 aa)
- AroC, Chorismate synthase (COG0082; EC 4.2.3.5): soil367_RS09815 (WP_136548937.1, 369 aa)
- PheA, Chorismate mutase (COG1605; EC 5.4.99.5): soil367_RS07210 (WP_136548315.1, 369 aa)
- PheA2, Prephenate dehydratase (COG0077; EC 4.2.1.51): soil367_RS07210 (WP_136548315.1, 369 aa)
- TyrA, Prephenate dehydrogenase (COG0287; EC 1.3.1.12): soil367_RS07220 (WP_136548319.1, 744 aa)
- TrpE, Anthranilate/para-aminobenzoate synthases component I (COG0147): soil367_RS09900 (WP_136548954.1, 444 aa), soil367_RS15630 (WP_136549976.1, 494 aa)
- PabA, Anthranilate/para-aminobenzoate synthase component II (glutamine amidotransferase) (COG0512): soil367_RS15635 (WP_136549977.1, 194 aa)
- TrpD, Anthranilate phosphoribosyltransferase glycosyltransferase domain (COG0547; EC 2.4.2.18): soil367_RS09580 (WP_216642704.1, 349 aa), soil367_RS15640 (WP_136549978.1, 343 aa)
- TrpF, Phosphoribosylanthranilate isomerase (COG0135; EC 5.3.1.24): soil367_RS09775 (WP_136548929.1, 210 aa)
- TrpC, Indole-3-glycerol phosphate synthase (COG0134; EC 4.1.1.48): soil367_RS15645 (WP_136549979.1, 268 aa)
- TrpA, Tryptophan synthase alpha chain (COG0159; EC 4.2.1.20): soil367_RS09765 (WP_136548928.1, 268 aa)
- TrpB, Tryptophan synthase beta chain (COG0133; EC 4.2.1.20): soil367_RS09770 (WP_281283902.1, 406 aa)
Not found in this genome: AroGA (COG2876), AroG2 (COG3200), AroD (COG0710), AroK2 (COG1685), AroH (COG4401), TrpB2 (COG1350)
